L-methionine biosynthesis via de novo pathway in Alcanivorax nanhaiticus

Class: Amino-acid biosynthesis. Proteins placed by automatic annotation (unreviewed entries).

Sub-pathway: L-homoserine from L-aspartate
Step 1 of 3: aspartate kinase (EC 2.7.2.4). Genes: Y5S_00401 (A0A095SQW4)
  L-aspartate + ATP = 4-phospho-L-aspartate + ADP [RHEA:23776]
Step 2 of 3: aspartate-semialdehyde dehydrogenase (EC 1.2.1.11). Genes: asd (Y5S_03516, A0A095SF47)
  L-aspartate 4-semialdehyde + phosphate + NADP(+) = 4-phospho-L-aspartate + NADPH + H(+) [RHEA:24284]
Step 3 of 3: homoserine dehydrogenase (EC 1.1.1.3). Genes: Y5S_00426 (A0A095SNM4)
  L-homoserine + NAD(+) = L-aspartate 4-semialdehyde + NADH + H(+) [RHEA:15757]

Sub-pathway: O-succinyl-L-homoserine from L-homoserine
Step 1 of 1: homoserine O-succinyltransferase (EC 2.3.1.46). Genes: metX (Y5S_02028, A0A095SJC4)
  L-homoserine + succinyl-CoA = O-succinyl-L-homoserine + CoA [RHEA:22008]

Sub-pathway: L-homocysteine from O-succinyl-L-homoserine
Step 1 of 1. Genes: metZ (Y5S_03504, A0A095SFX7)
  O-succinyl-L-homoserine + hydrogen sulfide = L-homocysteine + succinate [RHEA:27826]

Sub-pathway: L-methionine from L-homocysteine (MetH route)
Step 1 of 1: methionine synthase (EC 2.1.1.13). Genes: metH (Y5S_01070, A0A095SME7)
  (6S)-5-methyl-5,6,7,8-tetrahydrofolate + L-homocysteine = (6S)-5,6,7,8-tetrahydrofolate + L-methionine [RHEA:11172]
